# Glycosaminoglycan degradation - Penaeus monodon (black tiger shrimp)
KEGG pathway pmoo00531
Organism: Penaeus monodon (black tiger shrimp) (Eukaryotes > Animals > other Arthropods > Crustaceans)
Projected from a reference pathway through KEGG orthologs, so not all of it need apply to this organism.
Class: Metabolism > Glycan biosynthesis and metabolism

[Keratan sulfate degradation (module M00079, complete in this genome)]
1. Keratan sulfate => (Gal)2 (GlcNAc)2 (S)3. Reaction R07805. No gene is listed for this step.
2. (Gal)2 (GlcNAc)2 (S)3 => (Gal)2 (GlcNAc)2 (S)2. G01945 + H2O <=> G01977 + Sulfate (R07806, EC 3.1.6.4). Catalysed by N-acetylgalactosamine-6-sulfatase: 119595418.
3. (Gal)2 (GlcNAc)2 (S)2 => (Gal)1 (GlcNAc)2 (S)2. G01977 + H2O <=> G13073 + D-Galactose (R07807, EC 3.2.1.23). Catalysed by beta-galactosidase: 119597082.
4. (Gal)1 (GlcNAc)2 (S)2 => (Gal)1 (GlcNAc)2 (S)1. G13073 + H2O <=> G13074 + Sulfate (R07808, EC 3.1.6.14). Catalysed by N-acetylglucosamine-6-sulfatase: 119590746.
5. (Gal)1 (GlcNAc)2 (S)1 => (Gal)1 (GlcNAc)1 (S)1. G13074 + H2O <=> G01391 + N-Acetyl-D-glucosamine (R07809, EC 3.2.1.52). Catalysed by hexosaminidase: 119569580, 119569601, 119569621, 119573160, 119573161, 119577877, 119578031, 119592053.
* Alternative to steps 4-5: (Gal)1 (GlcNAc)2 (S)2 => (Gal)1 (GlcNAc)1 (S)1. G13073 + H2O <=> G01391 + N-Acetyl-D-glucosamine 6-sulfate (R07810, EC 3.2.1.52). Catalysed by hexosaminidase: 119569580, 119569601, 119569621, 119573160, 119573161, 119577877, 119578031, 119592053.

[Chondroitin sulfate degradation (module M00077, complete in this genome)]
1. (GalNAc)2 (GlcA)1 (S)2 => (GalNAc)2 (GlcA)1 (S)1. G12336 + H2O <=> G13043 + Sulfate (R07823, EC 3.1.6.12). Catalysed by arylsulfatase B: 119573188, 119593175, 119595752, 119595754.
2. (GalNAc)2 (GlcA)1 (S)1 => DWA-2. G13043 + H2O <=> DWA-2 + N-Acetylgalactosamine (R07824, EC 3.2.1.35). Catalysed by hyaluronoglucosaminidase: 119596964.

[Heparan sulfate degradation (module M00078, partly present)]
1. Heparan sulfate <=> (GlcA)2 (GlcN)1 (GlcNAc)1 (LIdoA)1 (S)4. Reaction R07811. No gene is listed for this step.
2. (GlcA)2 (GlcN)1 (GlcNAc)1 (LIdoA)1 (S)4 => (GlcA)2 (GlcN)1 (GlcNAc)1 (LIdoA)1 (S)3. G13034 + H2O <=> G13035 + Sulfate (R07812, EC 3.1.6.13). Catalysed by iduronate 2-sulfatase: Ids (119591460).
3. (GlcA)2 (GlcN)1 (GlcNAc)1 (LIdoA)1 (S)3 => (GlcA)2 (GlcN)1 (GlcNAc)1 (S)3. Reaction R07813. No gene is listed for this step.
4. (GlcA)2 (GlcN)1 (GlcNAc)1 (S)3 => (GlcA)2 (GlcN)1 (GlcNAc)1 (S)2. G13036 + H2O <=> G13037 + Sulfate (R07814, EC 3.10.1.1). Catalysed by N-sulfoglucosamine sulfohydrolase: Sgsh (119592732).
5. (GlcA)2 (GlcN)1 (GlcNAc)1 (S)2 => (GlcA)2 (GlcNAc)2 (S)2. Acetyl-CoA + G13037 <=> CoA + G13038 (R07815, EC 2.3.1.78). Catalysed by heparan-alpha-glucosaminide N-acetyltransferase: 119580698, Hgsnat (119598168).
6. (GlcA)2 (GlcNAc)2 (S)2 => (GlcA)2 (GlcNAc)1 (S)2. G13038 + H2O <=> G13039 + N-Acetyl-D-glucosamine (R07816, EC 3.2.1.50). Catalysed by alpha-N-acetylglucosaminidase: 119590184, 119590190.
7. (GlcA)2 (GlcNAc)1 (S)2 => (GlcA)2 (GlcNAc)1 (S)1. Reaction R07817. No gene is listed for this step.
8. (GlcA)2 (GlcNAc)1 (S)1 => (GlcA)1 (GlcNAc)1 (S)1. G13040 + H2O <=> G09660 + D-Glucuronate (R07818, EC 3.2.1.31). Catalysed by beta-glucuronidase: 119579014, 119579030.
9. (GlcA)1 (GlcNAc)1 (S)1 => (GlcA)1 (GlcNAc)1. G09660 + H2O <=> G02632 + Sulfate (R07819, EC 3.1.6.14). Catalysed by N-acetylglucosamine-6-sulfatase: 119590746.

[Further reactions]
* (GalNAc)2 (GlcA)1 (LIdoA)1 (S)3 => (GalNAc)2 (GlcA)1 (LIdoA)1 (S)2. G13041 + H2O <=> G13042 + Sulfate (R07821, EC 3.1.6.13). Catalysed by iduronate 2-sulfatase: Ids.
* (GalNAc)2 (GlcA)1 (S)2 => DWA-2. G12336 + H2O <=> DWA-2 + N-Acetylgalactosamine 4-sulfate (R07825, EC 3.2.1.35). Catalysed by hyaluronoglucosaminidase: 119596964.
* Hyaluronic acid => (GlcA)2 (GlcNAc)2. Hyaluronic acid + H2O <=> Hyaluronic acid + G00526 (R10905, EC 3.2.1.35). Catalysed by hyaluronoglucosaminidase: 119596964.
* (GlcA)2 (GlcNAc)2 => (GlcA)1 (GlcNAc)2. G00526 + H2O <=> G00711 + D-Glucuronate (R10830, EC 3.2.1.31). Catalysed by beta-glucuronidase: 119579014, 119579030.

[Modules complete in this genome]
* Chondroitin sulfate degradation (M00077)
* Keratan sulfate degradation (M00079)
